# Thiazole Biosynthesis I (SMP0469210)

Organism: Bacteroides xylanisolvens XB1A
Category: Metabolite Pathway / Metabolic
Propagated by homology from SMP0002055

## Reactions among these elements
1. L-Tyrosine + S-Adenosylmethionine + NADPH => Dehydroglycine + 4-Methylcatechol + 5'-Deoxyadenosine + L-Methionine + NADP + Hydrogen Ion; enzyme: tyrosine lyase
2. 1-Deoxy-D-xylulose 5-phosphate + Dehydroglycine + a thiocarboxy-[ThiS-Protein] => 2-((2R,5Z)-2-Carboxy-4-methylthiazol-5(2H)-ylidene)ethyl phosphate + a ThiS sulfur-carrier protein + 2 Water; enzyme: thiazole synthase

## Proteins
1-deoxy-D-xylulose-5-phosphate synthase; Thiazole synthase

## Genes in the diagram
BXY_02190, dxs

## Compounds and other labels in the diagram
1-Deoxy-D-xylulose 5-phosphate; 2-((2R,5Z)-2-Carboxy-4-methylthiazol-5(2H)-ylidene)ethyl phosphate; 4-Methylcatechol; 5'-Deoxyadenosine; a thiocarboxy-[ThiS-Protein]; a ThiS sulfur-carrier protein; Carbon dioxide; D-Glyceraldehyde 3-phosphate; Dehydroglycine; Hydrogen Ion; L-Methionine; L-Tyrosine; NADP; NADPH; Pyruvic acid; S-Adenosylmethionine; Thiamine pyrophosphate; Water

## Description
This pathway demonstrate the biosynthesis of thiazole moiety in E.coli K-12 strain and Salmonella enterica serovar Typhimurium. L-Tyrosine is generated from tyrosine biosynthesis. With S-Adenosylmethionine and NADPH, L-Tyrosine can be catalyzed into four different small molecules: 4-methylcatechol, dehydroglycine, 5'-deoxyadenosine and L-methionine as well as NADP by dehydroglycine synthase (encoded by thiH gene). Meanwhile, 1-deoxyxylulose-5-phosphate synthase (encoded by dxs gene) catalyzes pyruvic acid and D-Glyceraldehyde 3-phosphate into 1-Deoxy-D-xylulose 5-phosphate. The final reaction of the pathway is facilitated by thiazole synthase (encoded by thiG and thiH), which require a thiocarboxy-[ThiS-Protein], 1-deoxy-D-xylulose 5-phosphate and 2-iminoacetate to form 2-((2R,5Z)-2-Carboxy-4-methylthiazol-5(2H)-ylidene)ethyl phosphate for Thiamin Diphosphate Biosynthesis, as well as a ThiS sulfur-carrier protein and water.